Carbohydrate-active enzymes of one genome, by CAZy family (locus or protein name [GenBank protein]).
Glycoside Hydrolases (GH) in 101 proteins; GlycosylTransferases (GT) in 50 proteins; Polysaccharide Lyases (PL) in 4 proteins; Carbohydrate Esterases (CE) in 8 proteins; Carbohydrate-Binding Modules (CBM) in 17 proteins

GH1 (1): XcvCFBP7111P_04195 [ASK90804.1]
GH2 (5): XcvCFBP7111P_06735 [ASK91242.1]; XcvCFBP7111P_17545 [ASK93069.1]; XcvCFBP7111P_21085 [ASK93666.1]; XcvCFBP7111P_01115 [ASK90298.1]; XcvCFBP7111P_07860 [ASK91424.1]
GH3 (6): XcvCFBP7111P_17395 [ASK93042.1]; XcvCFBP7111P_07855 [ASK91423.1]; XcvCFBP7111P_03335 [ASK90660.1]; XcvCFBP7111P_01210 [ASK90312.1]; XcvCFBP7111P_16800 [ASK94517.1]; XcvCFBP7111P_14685 [ASK92571.1]
GH4 (1): XcvCFBP7111P_07830 [ASK91420.1]
GH5 (5): XcvCFBP7111P_00155 [ASK90162.1]; XcvCFBP7111P_00165 [ASK90163.1]; XcvCFBP7111P_00150 [ASK90161.1]; XcvCFBP7111P_14665 [ASK92568.1]; XcvCFBP7111P_23155 [ASK94005.1]
GH5+CBM2 (1): XcvCFBP7111P_21575 [ASK93751.1]
GH8 (1): XcvCFBP7111P_05395 [ASK91008.1]
GH9 (1): XcvCFBP7111P_10765 [ASK91923.1]
GH10 (2): XcvCFBP7111P_01095 [ASK90295.1]; XcvCFBP7111P_01120 [ASK90299.1]
GH12 (1): XcvCFBP7111P_05435 [ASK91014.1]
GH13 (6): XcvCFBP7111P_24205 [ASK94179.1]; XcvCFBP7111P_09995 [ASK91793.1]; XcvCFBP7111P_10025 [ASK91798.1]; XcvCFBP7111P_05560 [ASK91034.1]; XcvCFBP7111P_20600 [ASK93581.1]; XcvCFBP7111P_22600 (TreY) [ASK93912.1]
GH15 (3): XcvCFBP7111P_07170 [ASK91308.1]; XcvCFBP7111P_02000 [ASK90440.1]; XcvCFBP7111P_18430 [ASK93215.1]
GH16 (1): XcvCFBP7111P_17855 [ASK93120.1]
GH18 (1): XcvCFBP7111P_07870 [ASK91425.1]
GH19 (2): XcvCFBP7111P_15105 [ASK92644.1]; XcvCFBP7111P_19120 [ASK93327.1]
GH23 (1): XcvCFBP7111P_11110 [ASK91979.1]
GH23+CBM50 (2): XcvCFBP7111P_18955 [ASK93301.1]; XcvCFBP7111P_09585 [ASK91719.1]
GH28 (1): XcvCFBP7111P_21325 [ASK93707.1]
GH29 (2): XcvCFBP7111P_17555 [ASK93071.1]; XcvCFBP7111P_07875 [ASK91426.1]
GH30 (2): XcvCFBP7111P_19905 [ASK93461.1]; XcvCFBP7111P_18435 [ASK93216.1]
GH31 (1): XcvCFBP7111P_14785 [ASK92590.1]
GH35 (3): XcvCFBP7111P_10650 [ASK91907.1]; XcvCFBP7111P_07845 [ASK91422.1]; XcvCFBP7111P_07815 [ASK91417.1]
GH37 (1): XcvCFBP7111P_21630 (TreA) [ASK93759.1]
GH39 (1): XcvCFBP7111P_02135 [ASK90464.1]
GH43 (2): XcvCFBP7111P_10695 [ASK91913.1]; XcvCFBP7111P_01075 [ASK90291.1]
GH43+CBM91 (4): XcvCFBP7111P_01450 [ASK90352.1]; XcvCFBP7111P_17905 [ASK93129.1]; XcvCFBP7111P_24150 [ASK94170.1]; XcvCFBP7111P_01215 [ASK94257.1]
GH53 (2): XcvCFBP7111P_21870 [ASK93791.1]; XcvCFBP7111P_17540 [ASK93068.1]
GH67 (1): XcvCFBP7111P_01230 [ASK90315.1]
GH73 (1): XcvCFBP7111P_13680 (FlgJ) [ASK92403.1]
GH74 (1): XcvCFBP7111P_14800 [ASK92591.1]
GH77 (1): XcvCFBP7111P_22605 [ASK93913.1]
GH84 (1): XcvCFBP7111P_03030 [ASK90612.1]
GH89 (1): XcvCFBP7111P_21080 [ASK93665.1]
GH92 (4): XcvCFBP7111P_05950 [ASK91108.1]; XcvCFBP7111P_18415 [ASK93213.1]; XcvCFBP7111P_07820 [ASK91418.1]; XcvCFBP7111P_24410 [ASK94210.1]
GH94 (1): XcvCFBP7111P_01380 [ASK90342.1]
GH95 (2): XcvCFBP7111P_11560 [ASK92058.1]; XcvCFBP7111P_14780 [ASK92589.1]
GH97 (2): XcvCFBP7111P_06730 [ASK91241.1]; XcvCFBP7111P_21790 (fragment) [ASK94594.1]
GH98+CBM35 (1): XcvCFBP7111P_20490 [ASK93563.1]
GH103 (3): XcvCFBP7111P_21320 (MltB) [ASK93706.1]; XcvCFBP7111P_00900 [ASK90267.1]; XcvCFBP7111P_25635 [ASK94848.1]
GH108 (2): XcvCFBP7111P_16060 [ASK92805.1]; XcvCFBP7111P_10425 [ASK91868.1]
GH113 (1): XcvCFBP7111P_05360 [ASK91003.1]
GH115 (1): XcvCFBP7111P_01385 [ASK90343.1]
GH121 (1): XcvCFBP7111P_10690 [ASK94405.1]
GH125 (1): XcvCFBP7111P_07825 [ASK91419.1]
GH144 (1): XcvCFBP7111P_11715 [ASK92086.1]
GH146 (1): XcvCFBP7111P_10710 [ASK91916.1]
GH158 (1): XcvCFBP7111P_20635 [ASK93587.1]
GH186 (1): XcvCFBP7111P_00960 [ASK94254.1]
GHnc (7): XcvCFBP7111P_12855 [ASK92270.1]; XcvCFBP7111P_22660 [ASK93922.1]; XcvCFBP7111P_04760 [ASK90897.1]; XcvCFBP7111P_24610 [ASK94775.1]; XcvCFBP7111P_25575 [ASK94831.1]; XcvCFBP7111P_18660 [ASK93252.1]; XcvCFBP7111P_21315 [ASK93705.1]
GT1 (2): XcvCFBP7111P_03065 [ASK90618.1]; XcvCFBP7111P_10175 [ASK91823.1]
GT2 (15): XcvCFBP7111P_10165 [ASK91821.1]; XcvCFBP7111P_15530 [ASK92718.1]; XcvCFBP7111P_12400 [ASK92201.1]; XcvCFBP7111P_03125 [ASK90627.1]; XcvCFBP7111P_03875 [ASK90749.1]; XcvCFBP7111P_05385 [ASK91007.1]; XcvCFBP7111P_08000 [ASK91449.1]; XcvCFBP7111P_05350 [ASK91001.1]; XcvCFBP7111P_14575 (PgaC) [ASK92553.1]; XcvCFBP7111P_01970 [ASK90434.1]; XcvCFBP7111P_21540 [ASK93747.1]; XcvCFBP7111P_05000 [ASK90941.1]; XcvCFBP7111P_18725 [ASK93264.1]; XcvCFBP7111P_05340 [ASK90999.1]; XcvCFBP7111P_04350 [ASK94315.1]
GT2+GT2 (1): XcvCFBP7111P_13790 [ASK92424.1]
GT2+GTnc (1): XcvCFBP7111P_07690 [ASK91394.1]
GT4 (6): XcvCFBP7111P_19365 [ASK93368.1]; XcvCFBP7111P_04205 [ASK90806.1]; XcvCFBP7111P_15495 [ASK92711.1]; XcvCFBP7111P_05960 [ASK91110.1]; XcvCFBP7111P_10110 [ASK91811.1]; XcvCFBP7111P_15500 [ASK92712.1]
GT4+GT4 (2): XcvCFBP7111P_04960 [ASK90933.1]; XcvCFBP7111P_04940 [ASK90930.1]
GT9 (1): XcvCFBP7111P_18910 [ASK93294.1]
GT19 (1): XcvCFBP7111P_16995 [ASK92971.1]
GT20 (1): XcvCFBP7111P_07165 (OtsA) [ASK91307.1]
GT25 (1): XcvCFBP7111P_23885 [ASK94126.1]
GT26 (1): XcvCFBP7111P_10135 [ASK94396.1]
GT28 (1): XcvCFBP7111P_20700 (MurG) [ASK93600.1]
GT30 (1): XcvCFBP7111P_05980 [ASK91113.1]
GT32 (1): XcvCFBP7111P_10790 [ASK91926.1]
GT41 (1): XcvCFBP7111P_19860 [ASK93452.1]
GT51 (3): XcvCFBP7111P_07995 [ASK91448.1]; XcvCFBP7111P_07695 (MrcB) [ASK91395.1]; XcvCFBP7111P_06410 [ASK91187.1]
GT70 (1): XcvCFBP7111P_10125 [ASK91814.1]
GT94 (1): XcvCFBP7111P_10115 [ASK91812.1]
GT119 (2): XcvCFBP7111P_20705 (FtsW) [ASK93601.1]; XcvCFBP7111P_21330 [ASK93708.1]
GT121 (2): XcvCFBP7111P_03870 [ASK90748.1]; XcvCFBP7111P_05965 [ASK91111.1]
GT136 (1): XcvCFBP7111P_04985 [ASK90938.1]
GT138 (1): XcvCFBP7111P_25885 [ASK94886.1]
GTnc (2): XcvCFBP7111P_20950 [ASK93644.1]; XcvCFBP7111P_05310 [ASK90994.1]
PL1 (2): XcvCFBP7111P_05135 [ASK90966.1]; XcvCFBP7111P_08305 [ASK91496.1]
PL4 (1): XcvCFBP7111P_05440 [ASK91015.1]
PL9 (1): XcvCFBP7111P_12520 [ASK92220.1]
CE4 (1): XcvCFBP7111P_23430 [ASK94050.1]
CE4+GH153 (1): XcvCFBP7111P_14570 (PgaB) [ASK92552.1]
CE8 (1): XcvCFBP7111P_11425 [ASK92033.1]
CE9 (1): XcvCFBP7111P_21050 (NagA) [ASK93659.1]
CE11 (1): XcvCFBP7111P_20670 [ASK93594.1]
CE12 (1): XcvCFBP7111P_24115 [ASK94165.1]
CE20 (2): XcvCFBP7111P_14795 [ASK94476.1]; XcvCFBP7111P_01225 [ASK90314.1]
CBM32 (1): XcvCFBP7111P_11735 [ASK92090.1]
CBM48+GH13 (5): XcvCFBP7111P_22610 (TreZ) [ASK93914.1]; XcvCFBP7111P_22590 (GlgX) [ASK93910.1]; XcvCFBP7111P_24195 [ASK94178.1]; XcvCFBP7111P_06990 (GlgX) [ASK91282.1]; XcvCFBP7111P_22615 [ASK93915.1]
CBM50 (3): XcvCFBP7111P_03480 [ASK90686.1]; XcvCFBP7111P_15350 [ASK92687.1]; XcvCFBP7111P_03845 [ASK90743.1]

Together, these records describe Xanthomonas citri pv. vignicola CFBP7111.